A KEGG organism pathway
Organism: Ralstonia mannitolilytica (Prokaryotes > Bacteria > Betaproteobacteria > Ralstonia)
Projected from a reference pathway through KEGG orthologs, so not all of it need apply to this organism.
Only part of this genome's gene assignments is listed here.

Reaction sequence 1 (genes listed for only part of it)
1. GTP => Formamidopyrimidine nucleoside triphosphate. GTP + H2O <=> Formamidopyrimidine nucleoside triphosphate (R00428, EC 3.5.4.16). Catalysed by GTP cyclohydrolase IA: TK49_19465; GTP cyclohydrolase IB: TK49_14550.
2. Formamidopyrimidine nucleoside triphosphate => 2,5-Diaminopyrimidine nucleoside triphosphate. Formamidopyrimidine nucleoside triphosphate + H2O <=> 2,5-Diaminopyrimidine nucleoside triphosphate + Formate (R05046, EC 3.5.4.16). Catalysed by GTP cyclohydrolase IA: TK49_19465; GTP cyclohydrolase IB: TK49_14550.
3. 2,5-Diaminopyrimidine nucleoside triphosphate <=> 2,5-Diamino-6-(5'-triphosphoryl-3',4'-trihydroxy-2'-oxopentyl)-amino-4-oxopyrimidine (R05048, EC 3.5.4.16). Catalysed by GTP cyclohydrolase IA: TK49_19465; GTP cyclohydrolase IB: TK49_14550.
4. 2,5-Diamino-6-(5'-triphosphoryl-3',4'-trihydroxy-2'-oxopentyl)-amino-4-oxopyrimidine => 7,8-Dihydroneopterin 3'-triphosphate. 7,8-Dihydroneopterin 3'-triphosphate + H2O <=> 2,5-Diamino-6-(5'-triphosphoryl-3',4'-trihydroxy-2'-oxopentyl)-amino-4-oxopyrimidine (R04639, EC 3.5.4.16). Catalysed by GTP cyclohydrolase IA: TK49_19465; GTP cyclohydrolase IB: TK49_14550.
5. 7,8-Dihydroneopterin 3'-triphosphate => Dihydroneopterin phosphate. 7,8-Dihydroneopterin 3'-triphosphate + H2O <=> Dihydroneopterin phosphate + Diphosphate (R04638, EC 3.6.1.67). Catalysed by dihydroneopterin triphosphate diphosphatase: TK49_05410.
6. Dihydroneopterin phosphate => 7,8-Dihydroneopterin. Reaction R04621.
- Alternative to steps 5-6: 7,8-Dihydroneopterin 3'-triphosphate => 7,8-Dihydroneopterin. 7,8-Dihydroneopterin 3'-triphosphate + 3 H2O <=> 7,8-Dihydroneopterin + 3 Orthophosphate (R04620, EC 3.1.3.1). Catalysed by alkaline phosphatase: TK49_03045, TK49_03050; alkaline phosphatase D: TK49_08905.
7. 7,8-Dihydroneopterin => 6-(Hydroxymethyl)-7,8-dihydropterin. 7,8-Dihydroneopterin <=> Glycolaldehyde + 6-(Hydroxymethyl)-7,8-dihydropterin (R03504, EC 4.1.2.25). Catalysed by 7,8-dihydroneopterin aldolase/epimerase/oxygenase: TK49_03855.
8. 6-(Hydroxymethyl)-7,8-dihydropterin => 6-Hydroxymethyl-7,8-dihydropterin diphosphate. ATP + 6-(Hydroxymethyl)-7,8-dihydropterin <=> AMP + 6-Hydroxymethyl-7,8-dihydropterin diphosphate (R03503, EC 2.7.6.3). Catalysed by 2-amino-4-hydroxy-6-hydroxymethyldihydropteridine diphosphokinase: TK49_16100.
9. From the product of step 7: 6-(Hydroxymethyl)-7,8-dihydropterin => Dihydropteroate. 6-(Hydroxymethyl)-7,8-dihydropterin + 4-Aminobenzoate <=> Dihydropteroate + H2O (R03066, EC 2.5.1.15). Catalysed by dihydropteroate synthase: TK49_13135.
10. From the product of step 8: 6-Hydroxymethyl-7,8-dihydropterin diphosphate => Dihydropteroate. 6-Hydroxymethyl-7,8-dihydropterin diphosphate + 4-Aminobenzoate <=> Diphosphate + Dihydropteroate (R03067, EC 2.5.1.15). Catalysed by dihydropteroate synthase: TK49_13135.
11. Dihydropteroate => Dihydrofolate. ATP + Dihydropteroate + L-Glutamate <=> ADP + Orthophosphate + Dihydrofolate (R02237, EC 6.3.2.12, 6.3.2.17). Catalysed by dihydrofolate synthase / folylpolyglutamate synthase: TK49_13535.
12. Dihydrofolate <=> Tetrahydrofolate. Tetrahydrofolate + NAD+ <=> Dihydrofolate + NADH + H+ (R00936, EC 1.5.1.3). Catalysed by dihydrofolate reductase: TK49_09000. Alternatively: Tetrahydrofolate + NADP+ <=> Dihydrofolate + NADPH + H+ (R00939, EC 1.5.1.3). Catalysed by dihydrofolate reductase: TK49_09000.

Reaction sequence 2
1. GTP => Formamidopyrimidine nucleoside triphosphate. Reaction R00428 (TK49_19465, TK49_14550), as in step 1 of reaction sequence 1.
2. Formamidopyrimidine nucleoside triphosphate => 2,5-Diaminopyrimidine nucleoside triphosphate. Reaction R05046 (TK49_19465, TK49_14550), as in step 2 of reaction sequence 1.
3. 2,5-Diaminopyrimidine nucleoside triphosphate => 2,5-Diamino-6-(5'-triphosphoryl-3',4'-trihydroxy-2'-oxopentyl)-amino-4-oxopyrimidine. Reaction R05048 (TK49_19465, TK49_14550), as in step 3 of reaction sequence 1.
4. 2,5-Diamino-6-(5'-triphosphoryl-3',4'-trihydroxy-2'-oxopentyl)-amino-4-oxopyrimidine => 7,8-Dihydroneopterin 3'-triphosphate. Reaction R04639 (TK49_19465, TK49_14550), as in step 4 of reaction sequence 1.
5. 7,8-Dihydroneopterin 3'-triphosphate => 6-Carboxy-5,6,7,8-tetrahydropterin. 7,8-Dihydroneopterin 3'-triphosphate + H2O <=> 6-Carboxy-5,6,7,8-tetrahydropterin + Acetaldehyde + Triphosphate (R09959, EC 4.1.2.50). Catalysed by 6-pyruvoyltetrahydropterin/6-carboxytetrahydropterin synthase: TK49_11385.
6. 6-Carboxy-5,6,7,8-tetrahydropterin => 7-Carboxy-7-carbaguanine. 6-Carboxy-5,6,7,8-tetrahydropterin <=> 7-Carboxy-7-carbaguanine + Ammonia (R10002, EC 4.3.99.3). Catalysed by 7-carboxy-7-deazaguanine synthase: TK49_11380.
7. 7-Carboxy-7-carbaguanine => 7-Cyano-7-carbaguanine. 2 ATP + Ammonia + 7-Carboxy-7-carbaguanine <=> 2 AMP + 2 Diphosphate + 7-Cyano-7-carbaguanine (R09978, EC 6.3.4.20). Catalysed by 7-cyano-7-deazaguanine synthase: TK49_08370.
8. 7-Cyano-7-carbaguanine => 7-Aminomethyl-7-carbaguanine. 7-Aminomethyl-7-carbaguanine + 2 NADP+ <=> 7-Cyano-7-carbaguanine + 2 NADPH + 2 H+ (R07605, EC 1.7.1.13). Catalysed by 7-cyano-7-deazaguanine reductase: TK49_05315.

Reaction sequence 3
1. GTP => (8S)-3',8-Cyclo-7,8-dihydroguanosine 5'-triphosphate. GTP + S-Adenosyl-L-methionine + Reduced acceptor <=> (8S)-3',8-Cyclo-7,8-dihydroguanosine 5'-triphosphate + 5'-Deoxyadenosine + L-Methionine + Acceptor (R09394, EC 4.1.99.22). Catalysed by GTP 3',8-cyclase: TK49_09425.
2. (8S)-3',8-Cyclo-7,8-dihydroguanosine 5'-triphosphate => Precursor Z. (8S)-3',8-Cyclo-7,8-dihydroguanosine 5'-triphosphate + H2O <=> Precursor Z + Diphosphate (R11372, EC 4.6.1.17). Catalysed by cyclic pyranopterin monophosphate synthase: moaC (TK49_06920).
3. Precursor Z => Molybdopterin. Precursor Z + 2 Thiocarboxy-[sulfur-carrier protein] <=> Molybdopterin + 2 Sulfur-carrier protein (R09395, EC 2.8.1.12). Catalysed by molybdopterin synthase catalytic subunit: TK49_10810.
4. Molybdopterin => Adenylated molybdopterin. ATP + Molybdopterin <=> Diphosphate + Adenylated molybdopterin (R09726, EC 2.7.7.75). Catalysed by molybdopterin adenylyltransferase: TK49_08985.
5. Adenylated molybdopterin => Molybdoenzyme molybdenum cofactor. Adenylated molybdopterin + Molybdate <=> Molybdoenzyme molybdenum cofactor + AMP + H2O (R09735, EC 2.10.1.1). Catalysed by molybdopterin molybdotransferase: TK49_09415, TK49_10800.

Further reactions
- GTP => 2,5-Diamino-6-(5-phospho-D-ribosylamino)pyrimidin-4(3H)-one. GTP + 4 H2O <=> Formate + 2,5-Diamino-6-(5-phospho-D-ribosylamino)pyrimidin-4(3H)-one + 2 Orthophosphate (R00425, EC 3.5.4.25). Catalysed by 3,4-dihydroxy 2-butanone 4-phosphate synthase / GTP cyclohydrolase II: TK49_08245.
- 7,8-Dihydroneopterin 3'-triphosphate => 6-Pyruvoyltetrahydropterin. 7,8-Dihydroneopterin 3'-triphosphate <=> 6-Pyruvoyltetrahydropterin + Triphosphate (R04286, EC 4.2.3.12). Catalysed by 6-pyruvoyltetrahydropterin/6-carboxytetrahydropterin synthase: TK49_11385.
- 7,8-Dihydroneopterin => 7,8-Dihydroxanthopterin. 7,8-Dihydroneopterin + Oxygen <=> 7,8-Dihydroxanthopterin + Formate + Glycolaldehyde (R11037, EC 1.13.11.81). Catalysed by 7,8-dihydroneopterin aldolase/epimerase/oxygenase: TK49_03855.
- 7,8-Dihydroneopterin <=> 7,8-Dihydromonapterin (R11073, EC 5.1.99.8). Catalysed by 7,8-dihydroneopterin aldolase/epimerase/oxygenase: TK49_03855.
- Dihydrofolate <=> Folate. Dihydrofolate + NAD+ <=> Folate + NADH + H+ (R02235, EC 1.5.1.3). Catalysed by dihydrofolate reductase: TK49_09000.
- Folate => Tetrahydrofolate. Tetrahydrofolate + 2 NAD+ <=> Folate + 2 NADH + 2 H+ (R00937, EC 1.5.1.3). Catalysed by dihydrofolate reductase: TK49_09000.
- Tetrahydrofolate <=> THF-L-glutamate. ATP + Tetrahydrofolate + L-Glutamate <=> ADP + Orthophosphate + THF-L-glutamate (R00942, EC 6.3.2.17). Catalysed by dihydrofolate synthase / folylpolyglutamate synthase: TK49_13535.
- Folate => Tetrahydrofolate. Tetrahydrofolate + 2 NADP+ <=> Folate + 2 NADPH + 2 H+ (R00940, EC 1.5.1.3). Catalysed by dihydrofolate reductase: TK49_09000.
- Dihydrofolate <=> Folate. Dihydrofolate + NADP+ <=> Folate + NADPH + H+ (R02236, EC 1.5.1.3). Catalysed by dihydrofolate reductase: TK49_09000.
- Tetrahydrobiopterin => 4a-Hydroxytetrahydrobiopterin. L-Phenylalanine + Tetrahydrobiopterin + Oxygen <=> L-Tyrosine + 4a-Hydroxytetrahydrobiopterin (R07211, EC 1.14.16.1). Catalysed by phenylalanine-4-hydroxylase: TK49_02585.
- 4a-Hydroxytetrahydrobiopterin => Dihydrobiopterin. 4a-Hydroxytetrahydrobiopterin <=> Dihydrobiopterin + H2O (R04734, EC 4.2.1.96). Catalysed by 4a-hydroxytetrahydrobiopterin dehydratase: TK49_02590.
- 7,8-Dihydrobiopterin => Tetrahydrobiopterin. Tetrahydrobiopterin + NADP+ <=> 7,8-Dihydrobiopterin + NADPH + H+ (R11765, EC 1.5.1.3). Catalysed by dihydrofolate reductase: TK49_09000.
- Molybdoenzyme molybdenum cofactor => Guanylyl molybdenum cofactor. Molybdoenzyme molybdenum cofactor + GTP <=> Guanylyl molybdenum cofactor + Diphosphate (R11581, EC 2.7.7.77). Catalysed by molybdenum cofactor guanylyltransferase: TK49_09420.
- Molybdoenzyme molybdenum cofactor => Cytidylyl molybdenum cofactor. Molybdoenzyme molybdenum cofactor + CTP <=> Cytidylyl molybdenum cofactor + Diphosphate (R11582, EC 2.7.7.76). Catalysed by molybdenum cofactor cytidylyltransferase: TK49_18225.
- Chorismate => 4-Amino-4-deoxychorismate. Chorismate + L-Glutamine <=> 4-Amino-4-deoxychorismate + L-Glutamate (R01716, EC 2.6.1.85). Catalysed by para-aminobenzoate synthetase / 4-amino-4-deoxychorismate lyase: TK49_16125.
- 4-Amino-4-deoxychorismate => 4-Aminobenzoate. 4-Amino-4-deoxychorismate <=> 4-Aminobenzoate + Pyruvate (R05553, EC 4.1.3.38). Catalysed by para-aminobenzoate synthetase / 4-amino-4-deoxychorismate lyase: TK49_16125.
- THF-polyglutamate <=> THF-polyglutamate. ATP + THF-polyglutamate(n) + L-Glutamate <=> ADP + Orthophosphate + THF-polyglutamate(n+1) (R04241, EC 6.3.2.17). Catalysed by dihydrofolate synthase / folylpolyglutamate synthase: TK49_13535.

This pathway is Folate biosynthesis - Ralstonia mannitolilytica.
KEGG pathway rmn00790
Class: Metabolism > Metabolism of cofactors and vitamins

Modules complete in this genome
- Tetrahydrofolate biosynthesis, GTP => THF (M00126)
- Molybdenum cofactor biosynthesis, GTP => molybdenum cofactor (M00880)
- PreQ1 biosynthesis, GTP => 7-Aminomethyl-7-deazaguanine (M00988)
